Retinol metabolism in Drosophila pseudoobscura pseudoobscura
Subsystem of Path2Models BMID000000141354, a genome-scale metabolic model of Drosophila pseudoobscura pseudoobscura. It holds 7 reactions and 25 genes.
The model assigns no subsystems; reactions are grouped by the KEGG pathway of their KEGG reaction, so a group may be only a fragment of its pathway. Arrows are two-way because the pipeline did not curate directions.

1. retinol:NAD+ oxidoreductase, EC 1.1.1.1, 1.1.1.105
   H(+) + NADH(2-) + retinal ⇌ all-trans-retinol + NAD(+)  (intracellular)
   Genes: Dpse_GA17214 or Dpse_GA19711 or Dpse_GA10483 or Dpse_GA13859 or Dpse_GA21656
   KEGG R02124

2. Acyl-CoA:retinol O-acyltransferase, EC 2.3.1.76
   all-trans-retinol + acyl-CoA ⇌ CoA + retinyl ester  (intracellular)
   Genes: Dpse_GA16599
   KEGG R02366

3. Palmitoyl-CoA:retinol O-acyltransferase, EC 2.3.1.76
   all-trans-retinol + palmitoyl-CoA ⇌ CoA + all-trans-retinyl palmitate  (intracellular)
   Genes: Dpse_GA16599
   KEGG R02367

4. retinol: NADP+ oxidoreductase, EC 1.1.1.-, 1.1.1.105, 1.1.1.300
   H(+) + retinal + NADPH ⇌ all-trans-retinol + NADP(+)  (intracellular)
   Genes: Dpse_GA10483 or Dpse_GA17214 or Dpse_GA19711
   KEGG R08379

5. R08383, EC 1.1.1.-, 1.1.1.105, 1.1.1.300, 1.1.1.315
   H(+) + 9-cis-retinal + NADPH ⇌ 9-cis-retinol + NADP(+)  (intracellular)
   Genes: Dpse_GA10483
   KEGG R08383

6. Palmitoyl-CoA:retinol O-acyltransferase, EC 2.3.1.76
   11-cis-retinol + palmitoyl-CoA ⇌ CoA + 11-cis-retinyl palmitate  (intracellular)
   Genes: Dpse_GA16599
   KEGG R08381

7. R02902, EC 2.4.1.17
   UDP + retinoyl glucuronide ⇌ retinoate + UDP-alpha-D-glucuronate(3-)  (intracellular)
   Genes: Dpse_GA10135 or Dpse_GA12161 or Dpse_GA12162 or Dpse_GA13878 or Dpse_GA14014 or Dpse_GA14457 or Dpse_GA17692 or Dpse_GA18094 or Dpse_GA18421 or Dpse_GA19741 or Dpse_GA19749 or Dpse_GA19751 or Dpse_GA19758 or Dpse_GA21820 or Dpse_GA25796 or Dpse_GA26099 or Dpse_GA26172 or Dpse_GA27741 or Dpse_GA28017
   KEGG R02902

Genes: Dpse_GA17214, Dpse_GA19711, Dpse_GA10483, Dpse_GA13859, Dpse_GA21656, Dpse_GA16599, Dpse_GA10135, Dpse_GA12161, Dpse_GA12162, Dpse_GA13878, Dpse_GA14014, Dpse_GA14457, Dpse_GA17692, Dpse_GA18094, Dpse_GA18421, Dpse_GA19741, Dpse_GA19749, Dpse_GA19751, Dpse_GA19758, Dpse_GA21820, Dpse_GA25796, Dpse_GA26099, Dpse_GA26172, Dpse_GA27741, Dpse_GA28017